EMBL GEMs Pseudarthrobacter sulfonivorans Ar51: Transport, Inner Membrane
Organism: Pseudarthrobacter sulfonivorans Ar51
145 reactions and 88 genes.
The model file names no subsystems; reactions are grouped by the subsystem or pathway that their identifiers have in BiGG, VMH, KEGG or MetaCyc, so a group may be only a fragment of its pathway.

reaction | equation | compartment | EC | gene rule | PMID
12DGR141tipp: 1,2 diacylglycerol transport via flipping (periplasm to cytoplasm, n-C14:1) | 1,2-Diacyl-sn-glycerol (ditetradec-7-enoyl, n-C14:1) [periplasm] -> 1,2-Diacyl-sn-glycerol (ditetradec-7-enoyl, n-C14:1) [cytosol] | several | - | - | -
12DGR161tipp: 1,2 diacylglycerol transport via flipping (periplasm to cytoplasm, n-C16:1) | 1,2-Diacyl-sn-glycerol (dihexadec-9-enoyl, n-C16:1) [periplasm] -> 1,2-Diacyl-sn-glycerol (dihexadec-9-enoyl, n-C16:1) [cytosol] | several | - | - | -
12DGR181tipp: 1,2 diacylglycerol transport via flipping (periplasm to cytoplasm, n-C18:1) | 1,2-Diacyl-sn-glycerol (dioctadec-11-enoyl, n-C18:1) [periplasm] -> 1,2-Diacyl-sn-glycerol (dioctadec-11-enoyl, n-C18:1) [cytosol] | several | - | - | -
2AGPA141tipp: 2-Acyl-sn-glycero-3-phosphatidate (n-C14:1) transporter via facilitated diffusion (periplasm) | 2-tetradec-7-enoyl-sn-glycerol 3-phosphate [periplasm] -> 2-tetradec-7-enoyl-sn-glycerol 3-phosphate [cytosol] | several | - | - | -
2AGPA161tipp: 2-Acyl-sn-glycero-3-phosphatidate (n-C16:1) transporter via facilitated diffusion (periplasm) | 2-hexadec-9-enoyl-sn-glycerol 3-phosphate [periplasm] -> 2-hexadec-9-enoyl-sn-glycerol 3-phosphate [cytosol] | several | - | - | -
2AGPE120tipp: 2-Acyl-sn-glycero-3-phosphoethanolamine (n-C12:0) transporter via facilitated diffusion (periplasm) | 2-Acyl-sn-glycero-3-phosphoethanolamine (n-C12:0) [periplasm] -> 2-Acyl-sn-glycero-3-phosphoethanolamine (n-C12:0) [cytosol] | several | - | - | -
2AGPE140tipp: 2-Acyl-sn-glycero-3-phosphoethanolamine (n-C14:0) transporter via facilitated diffusion (periplasm) | 2-Acyl-sn-glycero-3-phosphoethanolamine (n-C14:0) [periplasm] -> 2-Acyl-sn-glycero-3-phosphoethanolamine (n-C14:0) [cytosol] | several | - | - | -
2AGPE141tipp: 2-Acyl-sn-glycero-3-phosphoethanolamine (n-C14:1) transporter via facilitated diffusion (periplasm) | 2-Acyl-sn-glycero-3-phosphoethanolamine (n-C14:1) [periplasm] -> 2-Acyl-sn-glycero-3-phosphoethanolamine (n-C14:1) [cytosol] | several | - | - | -
2AGPE160tipp: 2-Acyl-sn-glycero-3-phosphoethanolamine (n-C16:0) transporter via facilitated diffusion (periplasm) | 2-Acyl-sn-glycero-3-phosphoethanolamine (n-C16:0) [periplasm] -> 2-Acyl-sn-glycero-3-phosphoethanolamine (n-C16:0) [cytosol] | several | - | - | -
2AGPE161tipp: 2-Acyl-sn-glycero-3-phosphoethanolamine (n-C16:1) transporter via facilitated diffusion (periplasm) | 2-Acyl-sn-glycero-3-phosphoethanolamine (n-C16:1) [periplasm] -> 2-Acyl-sn-glycero-3-phosphoethanolamine (n-C16:1) [cytosol] | several | - | - | -
2AGPE180tipp: 2-Acyl-sn-glycero-3-phosphoethanolamine (n-C18:0) transporter via facilitated diffusion (periplasm) | 2-Acyl-sn-glycero-3-phosphoethanolamine (n-C18:0) [periplasm] -> 2-Acyl-sn-glycero-3-phosphoethanolamine (n-C18:0) [cytosol] | several | - | - | -
2AGPE181tipp: 2-Acyl-sn-glycero-3-phosphoethanolamine (n-C18:1) transporter via facilitated diffusion (periplasm) | 2-Acyl-sn-glycero-3-phosphoethanolamine (n-C18:1) [periplasm] -> 2-Acyl-sn-glycero-3-phosphoethanolamine (n-C18:1) [cytosol] | several | - | - | -
2AGPG120tipp: 2-Acyl-sn-glycero-3-phosphoglycerol (n-C12:0) transporter via facilitated diffusion (periplasm) | 2-Acyl-sn-glycero-3-phosphoglycerol (n-C12:0) [periplasm] -> 2-Acyl-sn-glycero-3-phosphoglycerol (n-C12:0) [cytosol] | several | - | - | -
2AGPG140tipp: 2-Acyl-sn-glycero-3-phosphoglycerol (n-C14:0) transporter via facilitated diffusion (periplasm) | 2-Acyl-sn-glycero-3-phosphoglycerol (n-C14:0) [periplasm] -> 2-Acyl-sn-glycero-3-phosphoglycerol (n-C14:0) [cytosol] | several | - | - | -
2AGPG160tipp: 2-Acyl-sn-glycero-3-phosphoglycerol (n-C16:0) transporter via facilitated diffusion (periplasm) | 2-Acyl-sn-glycero-3-phosphoglycerol (n-C16:0) [periplasm] -> 2-Acyl-sn-glycero-3-phosphoglycerol (n-C16:0) [cytosol] | several | - | - | -
2AGPG180tipp: 2-Acyl-sn-glycero-3-phosphoglycerol (n-C18:0) transporter via facilitated diffusion (periplasm) | 2-Acyl-sn-glycero-3-phosphoglycerol (n-C18:0) [periplasm] -> 2-Acyl-sn-glycero-3-phosphoglycerol (n-C18:0) [cytosol] | several | - | - | -
2DHGLCNkt_tpp: 2DHGLCNkt tpp | H+ [periplasm] + 2-Dehydro-D-gluconate [periplasm] -> H+ [cytosol] + 2-Dehydro-D-gluconate [cytosol] | several | - | - | -
3OXOADPt_pp: 3OXOADPt LPAREN pp RPAREN | H+ [periplasm] + 3-Oxoadipate [periplasm] <-> H+ [cytosol] + 3-Oxoadipate [cytosol] | several | - | WP_058930128.1 | -
4HBALDt2pp: 4-hydroxybenzoaldehyde transport in via proton symport  (periplasm) | H+ [periplasm] + 4-Hydroxybenzaldehyde [periplasm] -> H+ [cytosol] + 4-Hydroxybenzaldehyde [cytosol] | several | - | - | -
4HOXPACt2pp: 4 hydroxyphenylacetate transport in via proton symport periplasm | H+ [periplasm] + 4-Hydroxyphenylacetate [periplasm] -> H+ [cytosol] + 4-Hydroxyphenylacetate [cytosol] | several | - | WP_058929157.1 or WP_058929346.1 or WP_058929922.1 or WP_058930897.1 or WP_058932367.1 | -
5DGLCNt2rpp: 5-Dehydro-D-gluconate transport via proton symport, reversible (periplasm) | 5-Dehydro-D-gluconate [periplasm] + H+ [periplasm] <-> 5-Dehydro-D-gluconate [cytosol] + H+ [cytosol] | several | - | WP_058929742.1 | -
ACACt2pp: Acetoacetate transport via proton symport  (periplasm) | Acetoacetate [periplasm] + H+ [periplasm] <-> Acetoacetate [cytosol] + H+ [cytosol] | several | - | WP_058932906.1 | -
ACGAptspp: N-Acetyl-D-glucosamine transport via PEP:Pyr PTS  (periplasm) | Phosphoenolpyruvate [cytosol] + N-Acetyl-D-glucosamine [periplasm] -> N-Acetyl-D-glucosamine 6-phosphate [cytosol] + Pyruvate [cytosol] | several | - | (WP_058930743.1 and WP_083510580.1) or (WP_058930743.1 and WP_058930899.1 and WP_083510580.1) | -
PYRt2rpp: Pyruvate reversible transport via proton symport (periplasm) | H+ [periplasm] + Pyruvate [periplasm] <-> H+ [cytosol] + Pyruvate [cytosol] | several | - | WP_058929532.1 | -
ACt2rpp: Acetate reversible transport via proton symport (periplasm) | Acetate [periplasm] + H+ [periplasm] <-> Acetate [cytosol] + H+ [cytosol] | several | - | WP_058929532.1 or WP_058931215.1 | -
ACt4pp: Na+/Acetate symport (periplasm) | Acetate [periplasm] + Sodium [periplasm] <-> Acetate [cytosol] + Sodium [cytosol] | several | - | WP_058929532.1 | -
ADEt2rpp: Adenine transport via proton symport (reversible) (periplasm) | Adenine [periplasm] + H+ [periplasm] <-> Adenine [cytosol] + H+ [cytosol] | several | - | WP_058931208.1 | -
AKGt2rpp: 2-oxoglutarate reversible transport via symport (periplasm) | 2-Oxoglutarate [periplasm] + H+ [periplasm] <-> 2-Oxoglutarate [cytosol] + H+ [cytosol] | several | - | WP_058930128.1 | -
ALAabcpp: L-alanine transport via ABC system (periplasm) | ATP [cytosol] + H2O [cytosol] + L-Alanine [periplasm] -> ADP [cytosol] + L-Alanine [cytosol] + H+ [cytosol] + Phosphate [cytosol] | several | - | WP_058929662.1 and WP_058929663.1 and WP_058929664.1 and WP_058929665.1 and WP_058932742.1 | -
ALAALAabcpp: D-alanyl-D-alanine (DalaDala) transport via ABC system (periplasm) | ATP [cytosol] + H2O [cytosol] + D-Alanyl-D-alanine [periplasm] -> ADP [cytosol] + D-Alanyl-D-alanine [cytosol] + H+ [cytosol] + Phosphate [cytosol] | several | - | (WP_058930447.1 and WP_058931016.1 and WP_058931469.1 and WP_058931470.1 and WP_058933060.1) or (WP_058930447.1 and WP_058931016.1 and WP_058931470.1 and WP_058931918.1 and WP_058933060.1) | -
ALAt2pp: L-alanine transport in via proton symport (periplasm) | L-Alanine [periplasm] + H+ [periplasm] -> L-Alanine [cytosol] + H+ [cytosol] | several | - | WP_058931453.1 | -
ALLTNt2rpp: Allantoin transport in via proton symport (periplasm) | Allantoin [periplasm] + H+ [periplasm] <-> Allantoin [cytosol] + H+ [cytosol] | several | - | WP_083510231.1 | -
ASNt2rpp: L-asparagine reversible transport via proton symport (periplasm) | L-Asparagine [periplasm] + H+ [periplasm] <-> L-Asparagine [cytosol] + H+ [cytosol] | several | - | WP_058930455.1 | -
ASPt2_2pp: Aspartate transport via proton symport (2 H) (periplasm) | L-Aspartate [periplasm] + 2 H+ [periplasm] -> L-Aspartate [cytosol] + 2 H+ [cytosol] | several | - | WP_058930769.1 or WP_058931215.1 | -
ASPt2pp: L-aspartate transport in via proton symport (periplasm) | L-Aspartate [periplasm] + H+ [periplasm] -> L-Aspartate [cytosol] + H+ [cytosol] | several | - | WP_058930769.1 | -
BALAt2pp: Beta-alanine transport in via proton symport (periplasm) | Beta-Alanine [periplasm] + H+ [periplasm] -> Beta-Alanine [cytosol] + H+ [cytosol] | several | - | WP_058931453.1 | -
BUTt2rpp: Butyrate transport via proton symport, reversible (periplasm) | Butyrate (n-C4:0) [periplasm] + H+ [periplasm] <-> Butyrate (n-C4:0) [cytosol] + H+ [cytosol] | several | - | WP_058929532.1 or WP_058932906.1 | -
BUTt4pp: Butyrate transport via sodium symport (periplasm) | Butyrate (n-C4:0) [periplasm] + Sodium [periplasm] -> Butyrate (n-C4:0) [cytosol] + Sodium [cytosol] | several | - | WP_058929532.1 | -
BZALCt2pp: Benzyl alcohol transport in via proton symport (periplasm) | H+ [periplasm] + Benzyl alcohol [periplasm] -> H+ [cytosol] + Benzyl alcohol [cytosol] | several | - | - | -
BZt1pp: Benzoate transport in via proton symport (periplasm) | H+ [periplasm] + Benzoate [periplasm] -> H+ [cytosol] + Benzoate [cytosol] | several | - | WP_058931215.1 or WP_083510162.1 | -
CELBpts: Cellobiose transport via PEPPyr PTS | Phosphoenolpyruvate [cytosol] + Cellobiose [extracellular space] -> Pyruvate [cytosol] + 6pgg c [cytosol] | several | - | - | -
CGLYabcpp: L-Cysteinylglycine (Cys-Gly) transport via ABC system (periplasm) | ATP [cytosol] + H2O [cytosol] + Cys-Gly [periplasm] -> ADP [cytosol] + Cys-Gly [cytosol] + H+ [cytosol] + Phosphate [cytosol] | several | - | (WP_058930447.1 and WP_058931016.1 and WP_058931469.1 and WP_058931470.1 and WP_058933060.1) or (WP_058930447.1 and WP_058931016.1 and WP_058931470.1 and WP_058931918.1 and WP_058933060.1) | -
CITt_kt: CITt kt | Citrate [periplasm] + H+ [periplasm] -> Citrate [cytosol] + H+ [cytosol] | several | - | WP_058929565.1 | -
CRNDt2rpp: D-carnitine outward transport (H+ antiport) | D-Carnitine [periplasm] + H+ [periplasm] <-> D-Carnitine [cytosol] + H+ [cytosol] | several | - | WP_058930313.1 | -
CRNt2rpp: L-carnitine outward transport (H+ antiport) | L-Carnitine [periplasm] + H+ [periplasm] <-> L-Carnitine [cytosol] + H+ [cytosol] | several | - | WP_058930313.1 | -
CTBTabcpp: Crotonobetaine transport via ABC system (periplasm) | ATP [cytosol] + H2O [cytosol] + Crotonobetaine [periplasm] -> ADP [cytosol] + Crotonobetaine [cytosol] + H+ [cytosol] + Phosphate [cytosol] | several | - | - | -
CTBTt2rpp: Cronobetaine outward transport (H+ antiport) | Crotonobetaine [periplasm] + H+ [periplasm] <-> Crotonobetaine [cytosol] + H+ [cytosol] | several | - | WP_058930313.1 | -
DALAt2pp: D-alanine transport in via proton symport (periplasm) | D-Alanine [periplasm] + H+ [periplasm] -> D-Alanine [cytosol] + H+ [cytosol] | several | - | WP_058931453.1 | -
DARBt3ipp: D-arabinose transport via proton antiport (periplasm) | H+ [periplasm] + D Arabinose [cytosol] -> H+ [cytosol] + D Arabinose [periplasm] | several | - | WP_058929948.1 or WP_058932963.1 | -
DSERt2pp: D-serine transport in via proton symport (periplasm) | H+ [periplasm] + D-Serine [periplasm] -> H+ [cytosol] + D-Serine [cytosol] | several | - | WP_058931453.1 | -
FACOAL40It2pp: Fatty-acid--CoA ligase (isobutanoate transport via vectoral Co-A coupling) | ATP [cytosol] + CoA [cytosol] + H+ [periplasm] + Isobutyrate [periplasm] -> AMP [cytosol] + H+ [cytosol] + Diphosphate [cytosol] + Isobutyryl-CoA [cytosol] | several | - | WP_058931464.1 | -
FACOAL40t2pp: Fatty-acid--CoA ligase (butanoate transport via vectoral Co-A coupling) | ATP [cytosol] + CoA [cytosol] + Butyrate (n-C4:0) [periplasm] + H+ [periplasm] -> AMP [cytosol] + Butanoyl-CoA [cytosol] + H+ [cytosol] + Diphosphate [cytosol] | several | - | WP_058931464.1 | -
FE3Gabcpp: Iron (III) transport via ABC system (GTP) (periplasm) | GTP [cytosol] + H2O [cytosol] + Fe3+ [periplasm] -> Fe3+ [cytosol] + GDP [cytosol] + H+ [cytosol] + Phosphate [cytosol] | several | - | WP_058933031.1 | -
FEENTER2tpp: Enterochelin transport2 via ABC system periplasm | ATP [cytosol] + Enterochelin [cytosol] + H2O [cytosol] -> ADP [cytosol] + H+ [cytosol] + Phosphate [cytosol] + Enterochelin [periplasm] | several | - | WP_099093478.1 | -
FEENTERtpp: Enterochelin transport (secretion) | Enterochelin [cytosol] + H+ [periplasm] -> H+ [cytosol] + Enterochelin [periplasm] | several | - | WP_058929977.1 or WP_058931626.1 | -
FUMt2_2pp: Fumarate transport via proton symport (2 H) (periplasm) | Fumarate [periplasm] + 2 H+ [periplasm] -> Fumarate [cytosol] + 2 H+ [cytosol] | several | - | WP_058930769.1 or WP_058931215.1 | -
G3PEabcpp: Sn-glycerol-3-phosphoethanolamine transport via ABC system (periplasm) | ATP [cytosol] + H2O [cytosol] + Sn-Glycero-3-phosphoethanolamine [periplasm] -> ADP [cytosol] + Sn-Glycero-3-phosphoethanolamine [cytosol] + H+ [cytosol] + Phosphate [cytosol] | several | - | WP_058930506.1 and WP_058931146.1 and WP_083510379.1 and WP_099093431.1 | -
G3PGabcpp: Sn-glycerol-3-phosphoglycerol transport via ABC system (periplasm) | ATP [cytosol] + H2O [cytosol] + Glycerophosphoglycerol [periplasm] -> ADP [cytosol] + Glycerophosphoglycerol [cytosol] + H+ [cytosol] + Phosphate [cytosol] | several | - | WP_058930506.1 and WP_058931146.1 and WP_083510379.1 and WP_099093431.1 | -
GLCNt2rpp: D-gluconate transport via proton symport, reversible (periplasm) | D-Gluconate [periplasm] + H+ [periplasm] <-> D-Gluconate [cytosol] + H+ [cytosol] | several | - | WP_058929742.1 or WP_058930323.1 or WP_058930526.1 | -
GLCptspp: D-glucose transport via PEP:Pyr PTS (periplasm) | Phosphoenolpyruvate [cytosol] + D-Glucose [periplasm] -> D-Glucose 6-phosphate [cytosol] + Pyruvate [cytosol] | several | - | (WP_058930743.1 and WP_083510580.1) or (WP_058930743.1 and WP_058930899.1 and WP_083510580.1) | -
GLCt2pp: D-glucose transport in via proton symport (periplasm) | D-Glucose [periplasm] + H+ [periplasm] -> D-Glucose [cytosol] + H+ [cytosol] | several | - | WP_058930749.1 | -
GLUt2rpp: L-glutamate transport via proton symport, reversible (periplasm) | L-Glutamate [periplasm] + H+ [periplasm] <-> L-Glutamate [cytosol] + H+ [cytosol] | several | - | WP_058930769.1 | -
GLUABUTt7pp: 4-aminobutyrate/glutamate antiport (periplasm) | 4-Aminobutanoate [cytosol] + L-Glutamate [periplasm] <-> L-Glutamate [cytosol] + 4-Aminobutanoate [periplasm] | several | - | - | -
ABUTt2pp: 4-aminobutyrate transport in via proton symport (periplasm) | 4-Aminobutanoate [periplasm] + H+ [periplasm] -> 4-Aminobutanoate [cytosol] + H+ [cytosol] | several | - | WP_058929813.1 or WP_058932055.1 | -
GLYBt2pp: Glycine betaine transport via proton symport (periplasm) | Glycine betaine [periplasm] + H+ [periplasm] -> Glycine betaine [cytosol] + H+ [cytosol] | several | - | WP_058930313.1 | -
GLYC3Pabcpp: Sn-Glycerol 3-phosphate transport via ABC system (periplasm) | ATP [cytosol] + H2O [cytosol] + Glycerol 3-phosphate [periplasm] -> ADP [cytosol] + Glycerol 3-phosphate [cytosol] + H+ [cytosol] + Phosphate [cytosol] | several | 3.6.3.20 | WP_058930506.1 and WP_058931146.1 and WP_083510379.1 and WP_099093431.1 | -
GLYCtpp: Glycerol transport via channel (periplasm) | Glycerol [cytosol] <-> Glycerol [periplasm] | several | - | none (spontaneous) | -
GLYt2pp: Glycine transport in via proton symport (periplasm) | Glycine [periplasm] + H+ [periplasm] -> Glycine [cytosol] + H+ [cytosol] | several | - | WP_058931453.1 | -
H2Otpp: H2O transport via diffusion (periplasm) | H2O [periplasm] <-> H2O [cytosol] | several | - | WP_058932048.1 (can also be spontaneous) | -
HEXt2rpp: Hexanoate transport via proton symport, reversible (periplasm) | H+ [periplasm] + Hexanoate (n-C6:0) [periplasm] <-> H+ [cytosol] + Hexanoate (n-C6:0) [cytosol] | several | - | WP_058932906.1 | -
HISabcpp: L-histidine transport via ABC system (periplasm) | ATP [cytosol] + H2O [cytosol] + L-Histidine [periplasm] -> ADP [cytosol] + H+ [cytosol] + L-Histidine [cytosol] + Phosphate [cytosol] | several | 3.6.3.21 | (WP_058929857.1 and WP_058931152.1) or (WP_058929662.1 and WP_058929663.1 and WP_058929664.1 and WP_058929665.1 and WP_058932742.1) | -
IDONt2rpp: L-idonate transport via proton symport, reversible (periplasm) | H+ [periplasm] + L-Idonate [periplasm] <-> H+ [cytosol] + L-Idonate [cytosol] | several | 3.6.3 | WP_058929742.1 | -
ILEabcpp: L-isoleucine transport via ABC system (periplasm) | ATP [cytosol] + H2O [cytosol] + L-Isoleucine [periplasm] -> ADP [cytosol] + H+ [cytosol] + L-Isoleucine [cytosol] + Phosphate [cytosol] | several | - | WP_058929073.1 and WP_058929113.1 and WP_058929181.1 and WP_083510181.1 and WP_083510182.1 | -
ILEt2rpp: L-isoleucine reversible transport via proton symport (periplasm) | H+ [periplasm] + L-Isoleucine [periplasm] <-> H+ [cytosol] + L-Isoleucine [cytosol] | several | - | - | -
LCTSt3ipp: Lactose transport via proton aniport (periplasm) | Lactose [cytosol] + H+ [periplasm] -> H+ [cytosol] + Lactose [periplasm] | several | - | WP_058929948.1 | -
LEUabcpp: L-leucine transport via ABC system (periplasm) | ATP [cytosol] + H2O [cytosol] + L-Leucine [periplasm] -> ADP [cytosol] + H+ [cytosol] + L-Leucine [cytosol] + Phosphate [cytosol] | several | - | (WP_058929073.1 and WP_058929113.1 and WP_058929181.1 and WP_083510181.1 and WP_083510182.1) or (WP_058929662.1 and WP_058929663.1 and WP_058929664.1 and WP_058929665.1 and WP_058932742.1) | -
MALt2_2pp: Malate transport via proton symport (2 H) (periplasm) | 2 H+ [periplasm] + L-Malate [periplasm] -> 2 H+ [cytosol] + L-Malate [cytosol] | several | - | WP_058930769.1 or WP_058931215.1 | -
MALTptspp: Maltose transport via PEP:Pyr PTS (periplasm) | Phosphoenolpyruvate [cytosol] + Maltose [periplasm] -> Maltose 6'-phosphate [cytosol] + Pyruvate [cytosol] | several | - | WP_058930743.1 and WP_083510580.1 | -
MELIBt3ipp: Melibiose transport in via antiport (periplasm) | Melibiose [cytosol] + H+ [periplasm] -> H+ [cytosol] + Melibiose [periplasm] | several | - | WP_058929948.1 | -
MMETt2pp: S-methylmethionine permease (periplasm) | H+ [periplasm] + S-Methyl-L-methionine [periplasm] -> H+ [cytosol] + S-Methyl-L-methionine [cytosol] | several | - | WP_058929739.1 | -
MNt2pp: Manganese (Mn+2) transport in via proton symport (periplasm) | H+ [periplasm] + Mn2+ [periplasm] -> H+ [cytosol] + Mn2+ [cytosol] | several | - | WP_058931398.1 and WP_058931399.1 and WP_058931400.1 | -
MSO3abcpp: Methanesulfonate transport via ABC system (periplasm) | ATP [cytosol] + H2O [cytosol] + Methanesulfonate [periplasm] -> ADP [cytosol] + H+ [cytosol] + Methanesulfonate [cytosol] + Phosphate [cytosol] | several | - | WP_056339851.1 and WP_058930059.1 and WP_058932794.1 | -
M_XYLtpp: XYLtpp | M-Xylene [periplasm] <-> M-Xylene [cytosol] | several | - | - | -
OAAt2_2pp: Oxaloacetate transport via proton symport 2 H  periplasm | 2 H+ [periplasm] + Oxaloacetate [periplasm] -> 2 H+ [cytosol] + Oxaloacetate [cytosol] | several | - | WP_058930769.1 or WP_058931215.1 or WP_083510363.1 | -
OROTt2_2pp: Orotate transport via proton symport (2 H) (periplasm) | 2 H+ [periplasm] + Orotate [periplasm] -> 2 H+ [cytosol] + Orotate [cytosol] | several | - | WP_058930769.1 or WP_058931215.1 | -
PA141abcpp: Phosphatidate transport via ABC system (n-C14:1, periplasm) | ATP [cytosol] + H2O [cytosol] + 1,2-ditetradec-7-enoyl-sn-glycerol 3-phosphate [cytosol] -> ADP [cytosol] + H+ [cytosol] + Phosphate [cytosol] + 1,2-ditetradec-7-enoyl-sn-glycerol 3-phosphate [periplasm] | several | - | WP_058929963.1 or WP_099093373.1 | -
PA160abcpp: Phosphatidate transport via ABC system (n-C16:0, periplasm) | ATP [cytosol] + H2O [cytosol] + 1,2-dihexadecanoyl-sn-glycerol 3-phosphate [cytosol] -> ADP [cytosol] + H+ [cytosol] + Phosphate [cytosol] + 1,2-dihexadecanoyl-sn-glycerol 3-phosphate [periplasm] | several | - | WP_058929963.1 or WP_099093373.1 | -
PA161abcpp: Phosphatidate transport via ABC system (n-C16:1, periplasm) | ATP [cytosol] + H2O [cytosol] + 1,2-dihexadec-9-enoyl-sn-glycerol 3-phosphate [cytosol] -> ADP [cytosol] + H+ [cytosol] + Phosphate [cytosol] + 1,2-dihexadec-9-enoyl-sn-glycerol 3-phosphate [periplasm] | several | - | WP_058929963.1 or WP_099093373.1 | -
PA180abcpp: Phosphatidate transport via ABC system (n-C18:0, periplasm) | ATP [cytosol] + H2O [cytosol] + 1,2-dioctadecanoyl-sn-glycerol 3-phosphate [cytosol] -> ADP [cytosol] + H+ [cytosol] + Phosphate [cytosol] + 1,2-dioctadecanoyl-sn-glycerol 3-phosphate [periplasm] | several | - | WP_058929963.1 or WP_099093373.1 | -
PA181abcpp: Phosphatidate transport via ABC system (n-C18:1, periplasm) | ATP [cytosol] + H2O [cytosol] + 1,2-dioctadec-11-enoyl-sn-glycerol 3-phosphate [cytosol] -> ADP [cytosol] + H+ [cytosol] + Phosphate [cytosol] + 1,2-dioctadec-11-enoyl-sn-glycerol 3-phosphate [periplasm] | several | - | WP_058929963.1 or WP_099093373.1 | -
PACt3: Phenylacetic acid transport via sodium symport MSF | Sodium [periplasm] + Phenylacetic acid [periplasm] <-> Sodium [cytosol] + Phenylacetic acid [cytosol] | several | - | - | -
PE120abcpp: Phosphatidylethanolamine transport via ABC system (n-C12:0, periplasm) | ATP [cytosol] + H2O [cytosol] + Phosphatidylethanolamine (didodecanoyl, n-C12:0) [cytosol] -> ADP [cytosol] + H+ [cytosol] + Phosphate [cytosol] + Phosphatidylethanolamine (didodecanoyl, n-C12:0) [periplasm] | several | - | WP_058929963.1 or WP_099093373.1 or WP_099093478.1 | -
PE140abcpp: Phosphatidylethanolamine transport via ABC system (n-C14:0, periplasm) | ATP [cytosol] + H2O [cytosol] + Phosphatidylethanolamine (ditetradecanoyl, n-C14:0) [cytosol] -> ADP [cytosol] + H+ [cytosol] + Phosphate [cytosol] + Phosphatidylethanolamine (ditetradecanoyl, n-C14:0) [periplasm] | several | - | WP_058929963.1 or WP_099093373.1 | -
PE141abcpp: Phosphatidylethanolamine transport via ABC system (n-C14:1, periplasm) | ATP [cytosol] + H2O [cytosol] + Phosphatidylethanolamine (ditetradec-7-enoyl, n-C14:1) [cytosol] -> ADP [cytosol] + H+ [cytosol] + Phosphate [cytosol] + Phosphatidylethanolamine (ditetradec-7-enoyl, n-C14:1) [periplasm] | several | - | WP_058929963.1 or WP_099093373.1 | -
PE160abcpp: Phosphatidylethanolamine transport via ABC system (n-C16:0, periplasm) | ATP [cytosol] + H2O [cytosol] + Phosphatidylethanolamine (dihexadecanoyl, n-C16:0) [cytosol] -> ADP [cytosol] + H+ [cytosol] + Phosphate [cytosol] + Phosphatidylethanolamine (dihexadecanoyl, n-C16:0) [periplasm] | several | - | WP_058929963.1 or WP_099093373.1 or WP_099093478.1 | -
PE161abcpp: Phosphatidylethanolamine transport via ABC system (n-C16:1, periplasm) | ATP [cytosol] + H2O [cytosol] + Phosphatidylethanolamine (dihexadec-9enoyl, n-C16:1) [cytosol] -> ADP [cytosol] + H+ [cytosol] + Phosphate [cytosol] + Phosphatidylethanolamine (dihexadec-9enoyl, n-C16:1) [periplasm] | several | - | WP_058929963.1 or WP_099093373.1 or WP_099093478.1 | -
PE180abcpp: Phosphatidylethanolamine transport via ABC system (n-C18:0, periplasm) | ATP [cytosol] + H2O [cytosol] + Phosphatidylethanolamine (dioctadecanoyl, n-C18:0) [cytosol] -> ADP [cytosol] + H+ [cytosol] + Phosphate [cytosol] + Phosphatidylethanolamine (dioctadecanoyl, n-C18:0) [periplasm] | several | - | WP_058929963.1 or WP_099093373.1 or WP_099093478.1 | -
PE181abcpp: Phosphatidylethanolamine transport via ABC system (n-C18:1, periplasm) | ATP [cytosol] + H2O [cytosol] + Phosphatidylethanolamine (dioctadec-11-enoyl, n-C18:1) [cytosol] -> ADP [cytosol] + H+ [cytosol] + Phosphate [cytosol] + Phosphatidylethanolamine (dioctadec-11-enoyl, n-C18:1) [periplasm] | several | - | WP_058929963.1 or WP_099093373.1 or WP_099093478.1 | -
PG120abcpp: Phosphatidylglycerol transport via ABC system (n-C12:0, periplasm) | ATP [cytosol] + H2O [cytosol] + Phosphatidylglycerol (didodecanoyl, n-C12:0) [cytosol] -> ADP [cytosol] + H+ [cytosol] + Phosphate [cytosol] + Phosphatidylglycerol (didodecanoyl, n-C12:0) [periplasm] | several | - | WP_058929963.1 or WP_099093373.1 | -
PG140abcpp: Phosphatidylglycerol transport via ABC system (n-C14:0, periplasm) | ATP [cytosol] + H2O [cytosol] + Phosphatidylglycerol (ditetradecanoyl, n-C14:0) [cytosol] -> ADP [cytosol] + H+ [cytosol] + Phosphate [cytosol] + Phosphatidylglycerol (ditetradecanoyl, n-C14:0) [periplasm] | several | - | WP_058929963.1 or WP_099093373.1 | -
PG141abcpp: Phosphatidylglycerol transport via ABC system (n-C14:1, periplasm) | ATP [cytosol] + H2O [cytosol] + Phosphatidylglycerol (ditetradec-7-enoyl, n-C14:1) [cytosol] -> ADP [cytosol] + H+ [cytosol] + Phosphate [cytosol] + Phosphatidylglycerol (ditetradec-7-enoyl, n-C14:1) [periplasm] | several | - | WP_058929963.1 or WP_099093373.1 | -
PG160abcpp: Phosphatidylglycerol transport via ABC system (n-C16:0, periplasm) | ATP [cytosol] + H2O [cytosol] + Phosphatidylglycerol (dihexadecanoyl, n-C16:0) [cytosol] -> ADP [cytosol] + H+ [cytosol] + Phosphate [cytosol] + Phosphatidylglycerol (dihexadecanoyl, n-C16:0) [periplasm] | several | - | WP_058929963.1 or WP_099093373.1 | -
PG161abcpp: Phosphatidylglycerol transport via ABC system (n-C16:1, periplasm) | ATP [cytosol] + H2O [cytosol] + Phosphatidylglycerol (dihexadec-9-enoyl, n-C16:1) [cytosol] -> ADP [cytosol] + H+ [cytosol] + Phosphate [cytosol] + Phosphatidylglycerol (dihexadec-9-enoyl, n-C16:1) [periplasm] | several | - | WP_058929963.1 or WP_099093373.1 | -
PG180abcpp: Phosphatidylglycerol transport via ABC system (n-C18:0, periplasm) | ATP [cytosol] + H2O [cytosol] + Phosphatidylglycerol (dioctadecanoyl, n-C18:0) [cytosol] -> ADP [cytosol] + H+ [cytosol] + Phosphate [cytosol] + Phosphatidylglycerol (dioctadecanoyl, n-C18:0) [periplasm] | several | - | WP_058929963.1 or WP_099093373.1 | -
PG181abcpp: Phosphatidylglycerol transport via ABC system (n-C18:1, periplasm) | ATP [cytosol] + H2O [cytosol] + Phosphatidylglycerol (dioctadec-11-enoyl, n-C18:1) [cytosol] -> ADP [cytosol] + H+ [cytosol] + Phosphate [cytosol] + Phosphatidylglycerol (dioctadec-11-enoyl, n-C18:1) [periplasm] | several | - | WP_058929963.1 or WP_099093373.1 | -
PGP160abcpp: Phosphatidylglycerophosphate transport via ABC system (n-C16:0, periplasm) | ATP [cytosol] + H2O [cytosol] + Phosphatidylglycerophosphate (dihexadecanoyl, n-C16:0) [cytosol] -> ADP [cytosol] + H+ [cytosol] + Phosphate [cytosol] + Phosphatidylglycerophosphate (dihexadecanoyl, n-C16:0) [periplasm] | several | - | WP_058929963.1 or WP_099093373.1 or WP_099093478.1 | -
PGP180abcpp: Phosphatidylglycerophosphate transport via ABC system (n-C18:0, periplasm) | ATP [cytosol] + H2O [cytosol] + Phosphatidylglycerophosphate (dioctadecanoyl, n-C18:0) [cytosol] -> ADP [cytosol] + H+ [cytosol] + Phosphate [cytosol] + Phosphatidylglycerophosphate (dioctadecanoyl, n-C18:0) [periplasm] | several | - | WP_058929963.1 or WP_099093373.1 or WP_099093478.1 | -
PHEMEabcpp: Protoheme transport via ABC system (periplasm) | ATP [cytosol] + H2O [cytosol] + Protoheme [cytosol] -> ADP [cytosol] + H+ [cytosol] + Phosphate [cytosol] + Protoheme [periplasm] | several | 3.6.3.41 | - | -
PPAt2pp: H+/Propionate symporter (periplasm) | H+ [periplasm] + Propionate (n-C3:0) [periplasm] -> H+ [cytosol] + Propionate (n-C3:0) [cytosol] | several | - | WP_058929532.1 | -
PPAt4pp: Na+/Propionate symporter (periplasm) | Sodium [periplasm] + Propionate (n-C3:0) [periplasm] -> Sodium [cytosol] + Propionate (n-C3:0) [cytosol] | several | - | WP_058929532.1 | -
PROabcpp: L-proline transport via ABC system (periplasm) | ATP [cytosol] + H2O [cytosol] + L-Proline [periplasm] -> ADP [cytosol] + H+ [cytosol] + Phosphate [cytosol] + L-Proline [cytosol] | several | - | WP_058929662.1 and WP_058929663.1 and WP_058929664.1 and WP_058929665.1 and WP_058932742.1 | -
PROt2rpp: L-proline reversible transport via proton symport (periplasm) | H+ [periplasm] + L-Proline [periplasm] <-> H+ [cytosol] + L-Proline [cytosol] | several | - | WP_058930313.1 or WP_099093436.1 | -
PROGLYabcpp: L-Prolinylglycine (Pro-Gly) transport via ABC system (periplasm) | ATP [cytosol] + H2O [cytosol] + L-Prolinylglycine [periplasm] -> ADP [cytosol] + H+ [cytosol] + Phosphate [cytosol] + L-Prolinylglycine [cytosol] | several | - | (WP_058930447.1 and WP_058931016.1 and WP_058931469.1 and WP_058931470.1 and WP_058933060.1) or (WP_058930447.1 and WP_058931016.1 and WP_058931470.1 and WP_058931918.1 and WP_058933060.1) | -
PTRCabcpp: Putrescine transport via ABC system (periplasm) | ATP [cytosol] + H2O [cytosol] + Putrescine [periplasm] -> ADP [cytosol] + H+ [cytosol] + Phosphate [cytosol] + Putrescine [cytosol] | several | 3.6.3.31 | WP_058930800.1 or (WP_056342111.1 and WP_058930798.1 and WP_058930799.1 and WP_058930800.1) | -
P_XYLtpp: P XYLtpp | P-methyltoluene [periplasm] <-> P-methyltoluene [cytosol] | several | - | - | -
PYRt4pp: Pyruvate transport via sodium symport | Sodium [periplasm] + Pyruvate [periplasm] -> Sodium [cytosol] + Pyruvate [cytosol] | several | - | WP_058929532.1 | -
RIBabcpp: D-ribose transport via ABC system (periplasm) | ATP [cytosol] + H2O [cytosol] + D-Ribose [periplasm] -> ADP [cytosol] + H+ [cytosol] + Phosphate [cytosol] + D-Ribose [cytosol] | several | 3.6.3.17 | WP_058930469.1 | -
SALCHS4abcpp: Salmochelin S4 transport via ABC system periplasm | ATP [cytosol] + H2O [cytosol] + Salmochelin-S4 [cytosol] -> ADP [cytosol] + H+ [cytosol] + Phosphate [cytosol] + Salmochelin-S4 [periplasm] | several | - | WP_099093478.1 | -
SKMt2pp: Shikimate transport in via proton symport (periplasm) | H+ [periplasm] + Shikimate [periplasm] -> H+ [cytosol] + Shikimate [cytosol] | several | - | WP_056349045.1 or WP_058929127.1 or WP_058932052.1 or WP_099093393.1 | -
SPMDabcpp: Spermidine transport via ABC system (periplasm) | ATP [cytosol] + H2O [cytosol] + Spermidine [periplasm] -> ADP [cytosol] + H+ [cytosol] + Phosphate [cytosol] + Spermidine [cytosol] | several | 3.6.3.31 | WP_056342111.1 and WP_058930798.1 and WP_058930799.1 and WP_058930800.1 | -
SUCCt2_2pp: Succinate transport via proton symport (2 H) (periplasm) | 2 H+ [periplasm] + Succinate [periplasm] -> 2 H+ [cytosol] + Succinate [cytosol] | several | - | WP_058930769.1 or WP_058931215.1 | -
TAURabcpp: Taurine transport via ABC system (periplasm) | ATP [cytosol] + H2O [cytosol] + Taurine [periplasm] -> ADP [cytosol] + H+ [cytosol] + Phosphate [cytosol] + Taurine [cytosol] | several | 3.6.3.36 | WP_056339851.1 and WP_058930059.1 and WP_058932794.1 | -
URAt2pp: Uracil transport in via proton symport (periplasm) | H+ [periplasm] + Uracil [periplasm] -> H+ [cytosol] + Uracil [cytosol] | several | - | WP_058930430.1 | -
URIt2pp: Uridine transport in via proton symport (periplasm) | H+ [periplasm] + Uridine [periplasm] <-> H+ [cytosol] + Uridine [cytosol] | several | - | - | -
VALabcpp: L-valine transport via ABC system (periplasm) | ATP [cytosol] + H2O [cytosol] + L-Valine [periplasm] -> ADP [cytosol] + H+ [cytosol] + Phosphate [cytosol] + L-Valine [cytosol] | several | - | WP_058929073.1 and WP_058929113.1 and WP_058929181.1 and WP_083510181.1 and WP_083510182.1 | -
VANKpp: Vanillateproton symport transport | H+ [periplasm] + Vanillate [periplasm] <-> H+ [cytosol] + Vanillate [cytosol] | several | - | WP_058932679.1 | -
VNLNpp: Vanillinproton symport transport | H+ [periplasm] + Vanillin [periplasm] <-> H+ [cytosol] + Vanillin [cytosol] | several | - | WP_058932679.1 | -
XYLUt2pp: L-xylulose transport in via proton symport (periplasm) | H+ [periplasm] + L-Xylulose [periplasm] -> H+ [cytosol] + L-Xylulose [cytosol] | several | - | - | -
ARBt2rpp: L-arabinose transport via proton symport (periplasm) | L-Arabinose [periplasm] + H+ [periplasm] <-> L-Arabinose [cytosol] + H+ [cytosol] | several | - | - | -
ARBt3ipp: L-arabinose transport via proton antiport (periplasm) | L-Arabinose [cytosol] + H+ [periplasm] -> H+ [cytosol] + L-Arabinose [periplasm] | several | - | WP_058929948.1 | -
ARGabcpp: L-arginine transport via ABC system (periplasm) | ATP [cytosol] + H2O [cytosol] + L-Arginine [periplasm] -> ADP [cytosol] + L-Arginine [cytosol] + H+ [cytosol] + Phosphate [cytosol] | several | 3.6.3.21 | WP_058929857.1 and WP_058931152.1 | -
ARGAGMt7pp: Arginine/agmatine antiport (periplasm) | Agmatine [cytosol] + L-Arginine [periplasm] <-> L-Arginine [cytosol] + Agmatine [periplasm] | several | - | WP_058931085.1 | -
ARGt3pp: L-arginine transport out via proton antiport (cytoplasm to periplasm) | L-Arginine [cytosol] + H+ [periplasm] -> H+ [cytosol] + L-Arginine [periplasm] | several | - | WP_058930866.1 | -
ASO4rt2rpp: Arsenate reversible transport via symport (periplasm) | H+ [periplasm] + Arsenate [periplasm] <-> Arsenate [cytosol] + H+ [cytosol] | several | - | WP_058930353.1 | -
ASO4t4pp: Arsenate transporter via sodium antiport (periplasm) | Arsenate [cytosol] + Sodium [periplasm] -> Sodium [cytosol] + Arsenate [periplasm] | several | - | - | -
CYSabcpp: L-cysteine uptake via ABC system (periplasm) | ATP [cytosol] + H2O [cytosol] + L-Cysteine [periplasm] -> ADP [cytosol] + L-Cysteine [cytosol] + H+ [cytosol] + Phosphate [cytosol] | several | 3.6.3.21 | WP_058929857.1 and WP_058930458.1 and WP_083510396.1 | -
CYStpp: L-cysteine export via facilitated transport | L-Cysteine [cytosol] -> L-Cysteine [periplasm] | several | - | WP_058932796.1 | -
FE2Gabcpp: Iron (II) transport via ABC system (GTP) (periplasm) | GTP [cytosol] + H2O [cytosol] + Fe2+ [periplasm] -> Fe2+ [cytosol] + GDP [cytosol] + H+ [cytosol] + Phosphate [cytosol] | several | - | WP_058933031.1 | -
FE2t4pp: Iron(II) transport out via antiport (periplasm) | Fe2+ [cytosol] + H+ [periplasm] + Potassium [periplasm] -> H+ [cytosol] + Potassium [cytosol] + Fe2+ [periplasm] | several | - | - | -
GTHRDabc2pp: Glutathione export via ABC system (cytoplasm to periplasm) | ATP [cytosol] + Reduced glutathione [cytosol] + H2O [cytosol] -> ADP [cytosol] + H+ [cytosol] + Phosphate [cytosol] + Reduced glutathione [periplasm] | several | - | WP_099093373.1 | -
GTHRDabcpp: Reduced glutathione via ABC system (periplasm) | ATP [cytosol] + H2O [cytosol] + Reduced glutathione [periplasm] -> ADP [cytosol] + Reduced glutathione [cytosol] + H+ [cytosol] + Phosphate [cytosol] | several | - | WP_058931468.1 and WP_058931469.1 and WP_058931471.1 and WP_058931839.1 | -
LYSabcpp: L-lysine transport via ABC system (periplasm) | ATP [cytosol] + H2O [cytosol] + L-Lysine [periplasm] -> ADP [cytosol] + H+ [cytosol] + L-Lysine [cytosol] + Phosphate [cytosol] | several | 3.6.3.21 | WP_058929857.1 and WP_058931152.1 | -
LYSt3pp: L-lysine transport out via proton antiport (cytoplasm to periplasm) | L-Lysine [cytosol] + H+ [periplasm] -> H+ [cytosol] + L-Lysine [periplasm] | several | - | WP_058930273.1 or WP_058930866.1 | -
THRt2pp: L-threonine efflux transport via proton antiport (periplasm) | L-Threonine [cytosol] + H+ [periplasm] -> H+ [cytosol] + L-Threonine [periplasm] | several | - | WP_083510363.1 | -
THRt2rpp: L-threonine reversible transport via proton symport (periplasm) | H+ [periplasm] + L-Threonine [periplasm] <-> H+ [cytosol] + L-Threonine [cytosol] | several | - | - | -

Genes: WP_058930128.1, WP_058929157.1, WP_058929346.1, WP_058929922.1, WP_058930897.1, WP_058932367.1, WP_058929742.1, WP_058929813.1, WP_058932055.1, WP_058932906.1, WP_058930743.1, WP_083510580.1, WP_058930899.1, WP_058929532.1, WP_058931215.1, WP_058931208.1, WP_058929662.1, WP_058929663.1, WP_058929664.1, WP_058929665.1, WP_058932742.1, WP_058930447.1, WP_058931016.1, WP_058931469.1, WP_058931470.1, WP_058933060.1, WP_058931918.1, WP_058931453.1, WP_083510231.1, WP_058929948.1, WP_058929857.1, WP_058931152.1, WP_058931085.1, WP_058930866.1, WP_058930455.1, WP_058930353.1, WP_058930769.1, WP_083510162.1, WP_058929565.1, WP_058930313.1, WP_058930458.1, WP_083510396.1, WP_058932796.1, WP_058932963.1, WP_058931464.1, WP_058933031.1, WP_099093478.1, WP_058929977.1, WP_058931626.1, WP_058930506.1, WP_058931146.1, WP_083510379.1, WP_099093431.1, WP_058930323.1, WP_058930526.1, WP_058930749.1, WP_099093373.1, WP_058931468.1, WP_058931471.1, WP_058931839.1, WP_058932048.1, WP_058929073.1, WP_058929113.1, WP_058929181.1, WP_083510181.1, WP_083510182.1, WP_058930273.1, WP_058929739.1, WP_058931398.1, WP_058931399.1, WP_058931400.1, WP_056339851.1, WP_058930059.1, WP_058932794.1, WP_083510363.1, WP_058929963.1, WP_099093436.1, WP_058930800.1, WP_056342111.1, WP_058930798.1, WP_058930799.1, WP_058930469.1, WP_056349045.1, WP_058929127.1, WP_058932052.1, WP_099093393.1, WP_058930430.1, WP_058932679.1